Pentose phosphate pathway in Shewanella frigidimarina NCIMB 400

Class: Carbohydrate degradation. Proteins placed by automatic annotation (unreviewed entries).

Sub-pathway: D-ribulose 5-phosphate from D-glucose 6-phosphate (oxidative stage)
Step 1 of 3: glucose-6-phosphate dehydrogenase (NADP(+)) (EC 1.1.1.49); glucose-6-phosphate dehydrogenase [NAD(P)(+)] (EC 1.1.1.363). Genes: zwf (Sfri_1892, Q082S7)
  D-glucose 6-phosphate + NADP(+) = 6-phospho-D-glucono-1,5-lactone + NADPH + H(+) [RHEA:15841]
Step 2 of 3: 6-phosphogluconolactonase (EC 3.1.1.31). Genes: pgl (Sfri_1893, Q082S6)
  6-phospho-D-glucono-1,5-lactone + H2O = 6-phospho-D-gluconate + H(+) [RHEA:12556]
Step 3 of 3: phosphogluconate dehydrogenase (NADP(+)-dependent, decarboxylating) (EC 1.1.1.44). Genes: Sfri_2724 (Q07ZK0)
  6-phospho-D-gluconate + NADP(+) = D-ribulose 5-phosphate + CO2 + NADPH [RHEA:10116]
